One subsystem of EMBL GEMs Edaphobacillus lindanitolerans MNA4, a genome-scale metabolic model of Edaphobacillus lindanitolerans MNA4: 79 reactions and 47 genes.
The model file names no subsystems; reactions are grouped by the subsystem or pathway that their identifiers have in BiGG, VMH, KEGG or MetaCyc, so a group may be only a fragment of its pathway.

- AMP + ATP ⇌ 2 ADP in the cytosol. Adenylate kinase (EC 2.7.4.3), encoded by WP_076758848.1.
- ATP → CAMP + Diphosphate in the cytosol. Adenylate cyclase (EC 4.6.1.1), no gene assigned.
- CAMP + H2O → AMP + H+ in the cytosol. 3',5'-cyclic-nucleotide phosphodiesterase (EC 3.1.4.53), encoded by WP_084186682.1.
- Adenosine + ATP → ADP + AMP + H+ in the cytosol. Adenosine kinase (EC 2.7.1.74), encoded by WP_076760215.1.
- ATP + H+ + H2O → ITP + Ammonium in the cytosol. ATP amine hydrolysis (spontaneous) (EC 3.5.4.18), spontaneous (no gene).
- H2O + ITP → H+ + IDP + Phosphate in the cytosol. Nucleoside-triphosphatase (ITP) (EC 3.6.1.5), encoded by WP_076756549.1 or WP_076758239.1.
- H2O + ITP → H+ + IMP + Diphosphate in the cytosol. Nucleoside triphosphate pyrophosphorylase (itp) (EC 3.6.1.8), encoded by WP_076757916.1 or WP_076760143.1.
- Cytosine + H+ + H2O → Ammonium + Uracil in the cytosol. Cytosine deaminase (EC 3.5.4.1), encoded by WP_076759967.1 or WP_076759969.1.
- Deoxyuridine + Phosphate ⇌ 2-Deoxy-D-ribose 1-phosphate + Uracil in the cytosol. Deoxyuridine phosphorylase (EC 2.4.2.4), encoded by WP_076756446.1 or WP_076759064.1.
- Deoxyadenosine + Phosphate ⇌ 2-Deoxy-D-ribose 1-phosphate + Adenine in the cytosol. Purine-nucleoside phosphorylase (Deoxyadenosine) (EC 2.4.2.1), encoded by WP_076757617.1 or WP_076759064.1.
- Deoxyguanosine + Phosphate ⇌ 2-Deoxy-D-ribose 1-phosphate + Guanine in the cytosol. Purine-nucleoside phosphorylase (Deoxyguanosine) (EC 2.4.2.4), encoded by WP_076757617.1 or WP_076759064.1.
- Deoxyinosine + Phosphate ⇌ 2-Deoxy-D-ribose 1-phosphate + Hypoxanthine in the cytosol. Purine-nucleoside phosphorylase (Deoxyinosine) (EC 2.4.2.4), encoded by WP_076757617.1 or WP_076759064.1.
- Phosphate + Thymidine ⇌ 2-Deoxy-D-ribose 1-phosphate + Thymine in the cytosol. Thymidine phosphorylase (EC 2.4.2.4), encoded by WP_076756446.1.
- Hypoxanthine + 5-Phospho-alpha-D-ribose 1-diphosphate → IMP + Diphosphate in the cytosol. Hypoxanthine phosphoribosyltransferase (Hypoxanthine) (EC 2.4.2.8), encoded by WP_076760128.1.
- Inosine + Phosphate ⇌ Hypoxanthine + Alpha-D-Ribose 1-phosphate in the cytosol. Purine-nucleoside phosphorylase (Inosine) (EC 2.4.2.15), encoded by WP_076757617.1 or WP_076759064.1.
- Adenosine + Phosphate ⇌ Adenine + Alpha-D-Ribose 1-phosphate in the cytosol. Purine-nucleoside phosphorylase (Adenosine) (EC 2.4.2.1), encoded by WP_076757617.1 or WP_076759064.1.
- Adenine + H+ + H2O → Hypoxanthine + Ammonium in the cytosol. Adenine deaminase (EC 3.5.4.2), encoded by WP_076757113.1 or WP_076759924.1.
- Adenine + 5-Phospho-alpha-D-ribose 1-diphosphate → AMP + Diphosphate in the cytosol. Adenine phosphoribosyltransferase (EC 2.4.2.8), encoded by WP_076757006.1 or WP_076757809.1.
- Guanosine + Phosphate ⇌ Guanine + Alpha-D-Ribose 1-phosphate in the cytosol. Purine-nucleoside phosphorylase (Guanosine) (EC 2.4.2.15), encoded by WP_076757617.1 or WP_076759064.1.
- Guanine + H+ + H2O → Ammonium + Xanthine in the cytosol. Guanine deaminase (EC 3.5.4.3), encoded by WP_076759039.1.
- Phosphate + Xanthosine ⇌ Alpha-D-Ribose 1-phosphate + Xanthine in the cytosol. Purine-nucleoside phosphorylase (Xanthosine) (EC 2.4.2.1), encoded by WP_076757617.1 or WP_076759064.1.
- Phosphate + Uridine ⇌ Alpha-D-Ribose 1-phosphate + Uracil in the cytosol. Pyrimidine-nucleoside phosphorylase (uracil) (EC 2.4.2.3), encoded by WP_076756446.1.
- 5-Phospho-alpha-D-ribose 1-diphosphate + Uracil → Diphosphate + UMP in the cytosol. Uracil phosphoribosyltransferase (EC 2.4.2.9), encoded by WP_076756570.1 or WP_076756782.1.
- H2O + UMP → Phosphate + Uridine in the cytosol. 5'-nucleotidase (UMP) (EC 3.1.3.5), encoded by WP_076759201.1.
- ATP + Uridine → ADP + H+ + UMP in the cytosol. Uridine kinase  ATPUridine (EC 2.7.1.48), encoded by WP_076757787.1 or WP_076759395.1.
- ATP + UMP ⇌ ADP + UDP in the cytosol. UMP kinase (EC 2.7.4.4), encoded by WP_076756420.1 or WP_076756512.1.
- GTP + Uridine → GDP + H+ + UMP in the cytosol. Uridine kinase (GTP:Uridine) (EC 2.7.1.48), encoded by WP_076757787.1 or WP_076759395.1.
- 5-Phospho-alpha-D-ribose 1-diphosphate + Xanthine → Diphosphate + Xanthosine 5'-phosphate in the cytosol. Xanthine phosphoribosyltransferase (EC 2.4.2.8), encoded by WP_076757588.1.
- Guanine + 5-Phospho-alpha-D-ribose 1-diphosphate → GMP + Diphosphate in the cytosol. Guanine phosphoribosyltransferase (EC 2.4.2.8), encoded by WP_076757006.1 or WP_076757809.1 or WP_076760128.1.
- ATP + GMP ⇌ ADP + GDP in the cytosol. Guanylate kinase (GMP:ATP) (EC 2.7.4.8), encoded by WP_076756556.1.
- Cytidine + H+ + H2O → Ammonium + Uridine in the cytosol. Cytidine deaminase (EC 3.5.4.5), encoded by WP_076757751.1.
- ATP + Cytidine → ADP + CMP + H+ in the cytosol. ATP:cytidine 5'-phosphotransferase (EC 2.7.1.48), encoded by WP_076757787.1.
- Cytidine + GTP → CMP + GDP + H+ in the cytosol. Cytidine kinase (GTP) (EC 2.7.1.48), encoded by WP_076757787.1 or WP_076759395.1.
- ATP + CMP ⇌ ADP + CDP in the cytosol. Cytidylate kinase (CMP) (EC 2.7.4.25), encoded by WP_076756420.1.
- ATP + CDP ⇌ ADP + CTP in the cytosol. Nucleoside-diphosphate kinase (ATP:CDP) (EC 2.7.4.6), encoded by WP_076756405.1.
- CTP + H2O → CDP + H+ + Phosphate in the cytosol. Nucleoside-triphosphatase (CTP) (EC 3.6.1.5), encoded by WP_076756549.1.
- CDP + Reduced thioredoxin → DCDP + H2O + Oxidized thioredoxin in the cytosol. Ribonucleoside-diphosphate reductase (CDP) (EC 1.17.4.1), encoded by WP_076757712.1 or WP_076757930.1 or (WP_076757284.1 and WP_076757285.1).
- ATP + DCMP ⇌ ADP + DCDP in the cytosol. Cytidylate kinase (dCMP) (EC 2.7.4.25), encoded by WP_076756420.1.
- ATP + DCDP ⇌ ADP + DCTP in the cytosol. Nucleoside-diphosphate kinase (ATP:dCDP) (EC 2.7.4.6), encoded by WP_076756405.1.
- DCTP + H2O → DCMP + H+ + Diphosphate in the cytosol. Nucleoside triphosphate pyrophosphorylase (dctp) (EC 3.6.1.65), encoded by WP_076760143.1.
- CTP + H2O → CMP + H+ + Diphosphate in the cytosol. Nucleoside triphosphate pyrophosphorylase (ctp) (EC 3.6.1.8), encoded by WP_076760143.1.
- CTP + Reduced thioredoxin → DCTP + H2O + Oxidized thioredoxin in the cytosol. Ribonucleoside triphosphate reductase  CTP (EC 1.17.4.2), encoded by WP_076759552.1.
- Deoxycytidine + H+ + H2O → Deoxyuridine + Ammonium in the cytosol. Deoxycytidine deaminase (EC 3.5.4.5), encoded by WP_076757751.1.
- ATP + Deoxyuridine → ADP + DUMP + H+ in the cytosol. Deoxyuridine kinase (ATP:Deoxyuridine) (EC 2.7.1.21), encoded by WP_076756794.1.
- DUMP + H2O → Deoxyuridine + Phosphate in the cytosol. 5'-nucleotidase (dUMP) (EC 3.1.3.89), encoded by WP_076759201.1.
- DUMP + 5,10-Methylenetetrahydrofolate → 7,8-Dihydrofolate + DTMP in the cytosol. Thymidylate synthase (EC 2.1.1.45), encoded by WP_076757608.1.
- ATP + DTMP ⇌ ADP + DTDP in the cytosol. DTMP kinase (EC 2.7.4.9), encoded by WP_076760183.1.
- ATP + DTDP ⇌ ADP + DTTP in the cytosol. Nucleoside-diphosphate kinase (ATP:dTDP) (EC 2.7.4.6), encoded by WP_076756405.1.
- DTTP + H2O → DTMP + H+ + Diphosphate in the cytosol. Nucleoside triphosphate pyrophosphorylase (dttp) (EC 3.6.1.19), encoded by WP_076760143.1.
- DTMP + H2O → Phosphate + Thymidine in the cytosol. 5'-nucleotidase (dTMP) (EC 3.1.3.89), encoded by WP_076759201.1.
- ATP + Thymidine → ADP + DTMP + H+ in the cytosol. Thymidine kinase (ATP:thymidine) (EC 2.7.1.21), encoded by WP_076756794.1.
- ATP + DUMP ⇌ ADP + DUDP in the cytosol. Uridylate kinase (dUMP) (EC 2.7.4.9), encoded by WP_076756420.1 or WP_076756512.1 or WP_076760183.1.
- ATP + DUDP ⇌ ADP + DUTP in the cytosol. Nucleoside-diphosphate kinase (ATP:dUDP) (EC 2.7.4.6), encoded by WP_076756405.1.
- 2 GTP → 2 Diphosphate + Cyclic diguanosine monophosphate in the cytosol. Diguanylate cyclase, encoded by WP_076756350.1 or WP_076756822.1 or WP_076757879.1 or WP_076759020.1 or WP_076759108.1 or WP_084186593.1 or WP_084186613.1 or WP_084186682.1.
- GTP + H+ + H2O → Ammonium + XTP in the cytosol. GTP amine hydrolysis (spontaneous), spontaneous (no gene).
- H2O + XTP → H+ + Diphosphate + Xanthosine 5'-phosphate in the cytosol. Nucleoside triphosphate pyrophosphorylase (xtp) (EC 3.6.1.66), encoded by WP_076757916.1.
- H2O + 5-Phosphoguanylyl(3->5)guanosine → 2 GMP + H+ in the cytosol. Linear diguanylate phosphodiesterase, no gene assigned.
- ATP + GDP ⇌ ADP + GTP in the cytosol. Nucleoside-diphosphate kinase (ATP:GDP) (EC 2.7.4.6), encoded by WP_076756405.1.
- ATP + UDP ⇌ ADP + UTP in the cytosol. Nucleoside-diphosphate kinase (ATP:UDP) (EC 2.7.4.6), encoded by WP_076756405.1.
- H2O + UTP → H+ + Diphosphate + UMP in the cytosol. Nucleoside triphosphate pyrophosphorylase (utp) (EC 3.6.1.8), encoded by WP_076760143.1.
- Reduced thioredoxin + UTP → DUTP + H2O + Oxidized thioredoxin in the cytosol. Ribonucleoside triphosphate reductase  UTP (EC 1.17.4.2), encoded by WP_076759552.1.
- ATP + H+ + Nicotinate D-ribonucleotide ⇌ Deamino-NAD+ + Diphosphate in the cytosol. Nicotinate-nucleotide adenylyltransferase (EC 2.7.7.18), encoded by WP_076757778.1.
- GTP + H2O → GDP + H+ + Phosphate in the cytosol. Nucleoside-triphosphatase (GTP) (EC 3.6.5.6), encoded by WP_076756549.1.
- GTP + H2O → GMP + H+ + Diphosphate in the cytosol. Nucleoside triphosphate pyrophosphorylase (gtp) (EC 3.6.1.8), encoded by WP_076758306.1 or WP_076760143.1.
- ATP + H2O → AMP + H+ + Diphosphate in the cytosol. Nucleoside triphosphate pyrophosphorylase (atp) (EC 3.6.1.8), encoded by WP_076760143.1.
- ADP + Reduced thioredoxin → DADP + H2O + Oxidized thioredoxin in the cytosol. Ribonucleoside-diphosphate reductase (ADP) (EC 1.17.4.1), encoded by WP_076757712.1 or WP_076757930.1 or (WP_076757284.1 and WP_076757285.1).
- ATP + DAMP ⇌ ADP + DADP in the cytosol. Deoxyadenylate kinase (EC 2.7.4.3), encoded by WP_076756387.1 or WP_076758848.1.
- ATP + DADP ⇌ ADP + DATP in the cytosol. Nucleoside-diphosphate kinase (ATP:dADP) (EC 2.7.4.6), encoded by WP_076756405.1.
- DATP + H+ + H2O → DITP + Ammonium in the cytosol. DATP amine hydrolysis (spontaneous), spontaneous (no gene).
- DITP + H2O → DIMP + H+ + Diphosphate in the cytosol. Nucleoside triphosphate pyrophosphorylase (ditp) (EC 3.6.1.66), encoded by WP_076757916.1 or WP_076760143.1.
- DIMP + H2O → Deoxyinosine + Phosphate in the cytosol. 5'-nucleotidase (dIMP), no gene assigned.
- DATP + H2O → DAMP + H+ + Diphosphate in the cytosol. Nucleoside triphosphate pyrophosphorylase (datp) (EC 3.6.1.19), encoded by WP_076760143.1.
- GDP + Reduced thioredoxin → DGDP + H2O + Oxidized thioredoxin in the cytosol. Ribonucleoside-diphosphate reductase (GDP) (EC 1.17.4.1), encoded by WP_076757712.1 or WP_076757930.1 or (WP_076757284.1 and WP_076757285.1).
- ATP + DGMP ⇌ ADP + DGDP in the cytosol. Deoxyguanylate kinase (dGMP:ATP) (EC 2.7.4.8), encoded by WP_076756556.1.
- ATP + DGDP ⇌ ADP + DGTP in the cytosol. Nucleoside-diphosphate kinase (ATP:dGDP) (EC 2.7.4.6), encoded by WP_076756405.1.
- DGTP + H2O → DGMP + H+ + Diphosphate in the cytosol. Nucleoside triphosphate pyrophosphorylase (dgtp) (EC 3.6.1.19), encoded by WP_076758306.1 or WP_076760143.1.
- Reduced thioredoxin + UDP → DUDP + H2O + Oxidized thioredoxin in the cytosol. Ribonucleoside-diphosphate reductase (UDP) (EC 1.17.4.1), encoded by WP_076757712.1 or WP_076757930.1 or (WP_076757284.1 and WP_076757285.1).
- ATP + Reduced thioredoxin → DATP + H2O + Oxidized thioredoxin in the cytosol. Ribonucleoside triphosphate reductase  ATP (EC 1.17.4.2), encoded by WP_076759552.1.
- GTP + Reduced thioredoxin → DGTP + H2O + Oxidized thioredoxin in the cytosol. Ribonucleoside triphosphate reductase  GTP (EC 1.17.4.2), encoded by WP_076759552.1.

Subsystem: Nucleotide Salvage Pathway